Target: ELF4
Organism: Homo sapiens
Evidence: text mining, prediction, high-throughput screens or automatic expansion of pathway diagrams; not curated as such by hand
Identifier: Q99607
Protein name: ETS-related transcription factor Elf-4

Text-mined or predicted regulation:
IRS1 (Insulin receptor substrate 1) acts on ELF4 [Sparser; PMID 20144759]
ELF4 (ETS-related transcription factor Elf-4) induces transcription of ELF4 [ExTRI; PMID 22158964, 24259505]
GFI1B (Zinc finger protein Gfi-1b) induces transcription of ELF4 [ExTRI; PMID 22158964]
Transcription factors without a cited paper, each regulates transcription of ELF4: AR [RegNetwork, TRED, DoRothEA confidence D]; ATF7, CREM, CTCFL, E2F6, EBF1, KLF1, KLF6, LYL1, MAF, MAX, MAZ, MYB, MYNN, NEUROD1, NFE2, NFE2L2, NFKB2, NR2F1, RELB, RUNX1, STAT1, STAT2, TFDP1, THAP1, ZEB2, ZNF24, ZNF318 [ReMap, DoRothEA confidence D]; BHLHE22 [JASPAR, ReMap, DoRothEA confidence C]; CTCF, ETS1, FOXA1, GATA2, GATA3, HNF4A, SOX2, TAL1, TFAP2C [PAZAR, DoRothEA confidence D]; FLI1, IKZF1, IRF1, NFKB1, TCF3 [ARACNe-GTEx, ReMap, DoRothEA confidence C]; IRF4 [ARACNe-GTEx, HOCOMOCO, ReMap, DoRothEA confidence B]; RARA [ARACNe-GTEx, RegNetwork, TRED, DoRothEA confidence D]; SPI1, VDR [ARACNe-GTEx, PAZAR, DoRothEA confidence D]
Phosphorylation at Thr70 by ATM [REACH; PMID 27932483]
Phosphorylation at Ser307 by IRS1 [Sparser; PMID 20144759]
Phosphorylation at Ser369 by ATM [REACH; PMID 27932483]
Phosphorylation at Ser472 by ATM [REACH; PMID 27932483]